Biosynthesis of various siderophores - Acinetobacter defluvii
KEGG pathway adv00975
Organism: Acinetobacter defluvii (Prokaryotes > Bacteria > other Gammaproteobacteria > Acinetobacter)
Derived from the reference map by orthology, which does not show that the pathway is active here.
Class: Metabolism > Biosynthesis of other secondary metabolites

## Reactions
- Links L-Aspartate 4-semialdehyde and L-2,4-Diaminobutanoate. L-Glutamate + L-Aspartate 4-semialdehyde <=> 2-Oxoglutarate + L-2,4-Diaminobutanoate (R06977, EC 2.6.1.76). Catalysed by diaminobutyrate-2-oxoglutarate transaminase: DJ533_12205.
- Links L-2,4-Diaminobutanoate and 1,3-Diaminopropane. L-2,4-Diaminobutanoate <=> 1,3-Diaminopropane + CO2 (R07650, EC 4.1.1.86). Catalysed by L-2,4-diaminobutyrate decarboxylase: DJ533_12200.
